Pyrimidine synthesis in Enterococcus faecalis ERR2230123
Subsystem of AGORA2 Enterococcus faecalis ERR2230123, a genome-scale metabolic model of Enterococcus faecalis ERR2230123, version 2.01. It holds 23 reactions and 17 genes.

1. Carbamoyl-Phosphate Synthase (Glutamine-Hydrolysing) (CBPS), EC 6.3.5.5
   2 ATP + L-glutamine + H2O + Bicarbonate → 2 ADP + Carbamoyl phosphate + L-glutamate + 2 H+ + phosphate  (cytosol)
   Genes: ERR2230123.contigs.RAST.CDS.2087 and ERR2230123.contigs.RAST.CDS.2086

2. aspartate carbamoyltransferase (ASPCT), EC 2.1.3.2
   L-aspartate + Carbamoyl phosphate → N-Carbamoyl-L-aspartate + H+ + phosphate  (cytosol)
   Genes: ERR2230123.contigs.RAST.CDS.2084

3. Dihydroorotase (DHORTS), EC 3.5.2.3
   (S)-dihydroorotate + H2O ⇌ N-Carbamoyl-L-aspartate + H+  (cytosol)
   Genes: ERR2230123.contigs.RAST.CDS.2085

4. CTP Synthase (Glutamine) (CTPS2), EC 6.3.4.2
   ATP + L-glutamine + H2O + UTP → ADP + CTP + L-glutamate + 2 H+ + phosphate  (cytosol)
   Genes: ERR2230123.contigs.RAST.CDS.1904

5. dihydoorotic acid dehydrogenase (quinone8) (DHORD2), EC 1.3.5.2
   (S)-dihydroorotate + Ubiquinone-8 → Orotate + Ubiquinol-8  (cytosol)
   Genes: (ERR2230123.contigs.RAST.CDS.1514 or ERR2230123.contigs.RAST.CDS.2089) and ERR2230123.contigs.RAST.CDS.2088

6. Orotidine-5-phosphate pyrophosphate phosphoribosyltransferase (OROTPT), EC 2.4.2.10
   Orotate + 5-Phospho-alpha-D-ribose 1-diphosphate → Orotidine 5-phosphate + Diphosphate  (cytosol)
   Genes: ERR2230123.contigs.RAST.CDS.2091

7. Orotidine-5-Phosphate Decarboxylase (OMPDC), EC 4.1.1.23
   H+ + Orotidine 5-phosphate → CO2 + UMP  (cytosol)
   Genes: ERR2230123.contigs.RAST.CDS.2090

8. dihydroorotic acid (menaquinone-8) (DHORD5), EC 1.3.5.2
   (S)-dihydroorotate + Menaquinone 8 → Menaquinol 8 + Orotate  (cytosol)
   Genes: (ERR2230123.contigs.RAST.CDS.2089 or ERR2230123.contigs.RAST.CDS.1514) and ERR2230123.contigs.RAST.CDS.2088

9. Uridine Kinase (ATP:Uridine) (URIK1), EC 2.7.1.213, 2.7.1.48
   ATP + Uridine → ADP + H+ + UMP  (cytosol)
   Genes: ERR2230123.contigs.RAST.CDS.626

10. cytidine kinase (dCTP:Cytidine) (URIK10), EC 2.7.1.48
   Cytidine + dCTP → CMP + dCDP + H+  (cytosol)
   Genes: ERR2230123.contigs.RAST.CDS.626

11. cytidine kinase (dUTP:Cytidine) (URIK11), EC 2.7.1.48
   Cytidine + dUTP → CMP + dUDP + H+  (cytosol)
   Genes: ERR2230123.contigs.RAST.CDS.626

12. cytidine kinase (dATP:Cytidine) (URIK12), EC 2.7.1.48
   Cytidine + dATP → CMP + dADP + H+  (cytosol)
   Genes: ERR2230123.contigs.RAST.CDS.626

13. cytidine kinase (dGTP:Cytidine) (URIK13), EC 2.7.1.48
   Cytidine + dGTP → CMP + dGDP + H+  (cytosol)
   Genes: ERR2230123.contigs.RAST.CDS.626

14. cytidine kinase (dTTP:Cytidine) (URIK14), EC 2.7.1.48
   Cytidine + dTTP → CMP + dTDP + H+  (cytosol)
   Genes: ERR2230123.contigs.RAST.CDS.626

15. uridine kinase (GTP:Uridine) (URIK2), EC 2.7.1.48
   GTP + Uridine → GDP + H+ + UMP  (cytosol)
   Genes: ERR2230123.contigs.RAST.CDS.626

16. uridine kinase (ITP:Uridine) (URIK3), EC 2.7.1.48
   ITP(3-) + Uridine → H+ + IDP(3-) + UMP  (cytosol)
   Genes: ERR2230123.contigs.RAST.CDS.626

17. uridine kinase (UTP:Uridine) (URIK4), EC 2.7.1.48
   Uridine + UTP → H+ + UDP + UMP  (cytosol)
   Genes: ERR2230123.contigs.RAST.CDS.626

18. uridine kinase (dCTP:Uridine) (URIK5), EC 2.7.1.48
   dCTP + Uridine → dCDP + H+ + UMP  (cytosol)
   Genes: ERR2230123.contigs.RAST.CDS.626

19. uridine kinase (dUTP:Uridine) (URIK6), EC 2.7.1.48
   dUTP + Uridine → dUDP + H+ + UMP  (cytosol)
   Genes: ERR2230123.contigs.RAST.CDS.626

20. uridine kinase (dATP:Uridine) (URIK7), EC 2.7.1.48
   dATP + Uridine → dADP + H+ + UMP  (cytosol)
   Genes: ERR2230123.contigs.RAST.CDS.626

21. uridine kinase (dGTP:Uridine) (URIK8), EC 2.7.1.48
   dGTP + Uridine → dGDP + H+ + UMP  (cytosol)
   Genes: ERR2230123.contigs.RAST.CDS.626

22. uridine kinase (dTTP:Uridine) (URIK9), EC 2.7.1.48
   dTTP + Uridine → dTDP + H+ + UMP  (cytosol)
   Genes: ERR2230123.contigs.RAST.CDS.626

23. yUMP synthetase (YUMPS), EC 4.2.1.70
   alpha-D-Ribose 5-phosphate + uracil ⇌ H2O + Pseudouridine 5-phosphate  (cytosol)
   Genes: (ERR2230123.contigs.RAST.CDS.487 and (ERR2230123.contigs.RAST.CDS.315 or ERR2230123.contigs.RAST.CDS.1288)) or (ERR2230123.contigs.RAST.CDS.2252 and ERR2230123.contigs.RAST.CDS.2081 and unknown gene and ERR2230123.contigs.RAST.CDS.1719 and unknown genes

Genes: ERR2230123.contigs.RAST.CDS.2084, ERR2230123.contigs.RAST.CDS.2087, ERR2230123.contigs.RAST.CDS.2086, ERR2230123.contigs.RAST.CDS.1904, ERR2230123.contigs.RAST.CDS.1514, ERR2230123.contigs.RAST.CDS.2089, ERR2230123.contigs.RAST.CDS.2088, ERR2230123.contigs.RAST.CDS.2085, ERR2230123.contigs.RAST.CDS.2090, ERR2230123.contigs.RAST.CDS.2091, ERR2230123.contigs.RAST.CDS.626, ERR2230123.contigs.RAST.CDS.487, ERR2230123.contigs.RAST.CDS.315, ERR2230123.contigs.RAST.CDS.1288, ERR2230123.contigs.RAST.CDS.2252, ERR2230123.contigs.RAST.CDS.2081, ERR2230123.contigs.RAST.CDS.1719